Organism: Brenthis ino. Proteins placed by automatic annotation (unreviewed entries).

Sub-pathway: AMP from adenine
Step 1 of 1: adenine phosphoribosyltransferase (EC 2.4.2.7). Genes: BINO364_LOCUS1883 (A0A8J9Y2B6)
  AMP + diphosphate = 5-phospho-alpha-D-ribose 1-diphosphate + adenine [RHEA:16609]

Sub-pathway: AMP from adenosine
Step 1 of 1: adenosine kinase (EC 2.7.1.20). Genes: BINO364_LOCUS6767 (A0A8J9VDJ7)
  adenosine + ATP = AMP + ADP + H(+) [RHEA:20824]

Pathway: AMP biosynthesis via salvage pathway (purine metabolism) in Brenthis ino.
